# Photosynthesis > photophosphorylation > photosystem II > repair and reassembly cycle > protease (FtsH2/8)

Organism: Zostera marina
Source: MapMan bin assignment (PLAZA 5.0)

Genes assigned to this bin (2):
- Zosma03g30160
- Zosma04g25210

Identifier: 1.1.1.4.2
Parent bin: Photosynthesis > photophosphorylation > photosystem II > repair and reassembly cycle
